Organism: Mus musculus (translated from human by orthology)

Regulation collected from pathway and interaction resources:
1. Camk2b acts on [this gene product] [HPRD, HPRD-phos, PhosphoPoint, PhosphoSite, SIGNOR, Wang, iPTMnet, phosphoELM; PMID 15302935, 18669648, 19651622, 20068231, 11325525, 16126727]
2. Camk2g (Calcium/calmodulin-dependent protein kinase type II subunit gamma) acts on [this gene product] [HPRD, HPRD-phos, PhosphoPoint, PhosphoSite, SIGNOR, Wang, iPTMnet, phosphoELM; PMID 15302935, 18669648, 19651622, 20068231, 11325525, 16126727]
3. Prkg1 (cGMP-dependent protein kinase 1) inhibits [this gene product] [HPRD, HPRD-phos, PhosphoPoint, PhosphoSite, SIGNOR, iPTMnet, phosphoELM; PMID 11278298, 19651622, 10893237, 15302935, 9660757]
4. Prkg2 inhibits [this gene product] [HPRD, HPRD-phos, PhosphoPoint, PhosphoSite, SIGNOR, iPTMnet, phosphoELM; PMID 11278298, 19651622, 10893237, 15302935, 9660757]
5. Prkca inhibits [this gene product] [HPRD, PhosphoNetworks, PhosphoSite, SIGNOR, Wang, iPTMnet, phosphoELM; PMID 10893237, 11278298, 15302935, 9660757]
6. Camk2a (Calcium/calmodulin-dependent protein kinase type II subunit alpha) acts on [this gene product] [HPRD, PhosphoPoint, PhosphoSite, Wang, iPTMnet, phosphoELM; PMID 11325525, 15302935, 16126727]
7. Gnb5 (Guanine nucleotide-binding protein subunit beta-5) activates [this gene product] [TCRcuration, Wang; PMID 17169327, 17675482, 23109003]
8. Gng4 (Guanine nucleotide-binding protein G(I)/G(S)/G(O) subunit gamma-4) activates [this gene product] [TCRcuration, Wang; PMID 17169327, 17675482, 23109003]
9. Prkaca (cAMP-dependent protein kinase catalytic subunit alpha) inhibits [this gene product] [HPRD, PhosphoSite, SIGNOR, iPTMnet, phosphoELM; PMID 10893237, 28615442, 9660757]
10. Gnb1 (Guanine nucleotide-binding protein G(I)/G(S)/G(T) subunit beta-1) activates [this gene product] [HINT, Wang; PMID 37172014, 37991948]
11. Nherf2 activates [this gene product] [HINT, HPRD, Lit-BM-17, PDZBase, Wang; PMID 10748023, 33961781]
12. Gnaq (Guanine nucleotide-binding protein G(q) subunit alpha) activates [this gene product] [HINT, KEGG-MEDICUS, Wang; PMID 37991948]
13. Map3k8 (Mitogen-activated protein kinase kinase kinase 8) activates [this gene product] [REACH, SIGNOR; PMID 21868363]
14. Signalling regulators without a cited paper, each activates [this gene product]: Gna11, Gna14, Gna15 [KEGG-MEDICUS, Wang]; Gnai1, Gnai2, Gnai3, Gnao1, Gnb2, Gnb3, Gnb4, Gng10, Gng11, Gng12, Gng13, Gng2, Gng3, Gng5, Gng5c, Gng7, Gng8, Gngt1, Gngt2, Lpar2 [Wang]
15. Signalling regulators without a cited paper, each acts on [this gene product]: Prkx [HPRD, PhosphoSite, phosphoELM]
16. Phosphorylation at Ser26 by Prkg2 [HPRD, KEA, SIGNOR, phosphoELM; PMID 11278298]; Prkg1 [HPRD, KEA, SIGNOR, phosphoELM; PMID 11278298]; Prkg2 [SIGNOR; PMID 11278298]
17. Phosphorylation at Ser537 by Camk2g [HPRD, KEA, PhosphoSite, SIGNOR, phosphoELM; PMID 15302935, 18669648, 19651622, 20068231, 11325525, 16126727]; Camk2b [HPRD, KEA, PhosphoSite, SIGNOR, phosphoELM; PMID 15302935, 18669648, 19651622, 20068231, 11325525, 16126727]; Camk2a [HPRD, KEA, PhosphoSite, phosphoELM; PMID 11325525, 15302935, 16126727]; Map3k8 [PhosphoSite, REACH, SIGNOR; PMID 21868363]
18. Phosphorylation at Ser1105 by Prkg2 [HPRD, KEA, PhosphoSite, SIGNOR, phosphoELM; PMID 11278298, 19651622, 10893237, 15302935, 9660757]; Prkg1 [HPRD, KEA, PhosphoSite, SIGNOR, phosphoELM; PMID 11278298, 19651622, 10893237, 15302935, 9660757]; Prkca [HPRD, KEA, PhosphoSite, SIGNOR, phosphoELM; PMID 10893237, 11278298, 15302935, 9660757]; Prkaca [HPRD, PhosphoSite, SIGNOR, phosphoELM; PMID 10893237]; Prkg2 [SIGNOR; PMID 11278298]; Prkca [SIGNOR; PMID 9660757]; Prkcb [PhosphoSite]; Prkx [HPRD, PhosphoSite, phosphoELM]
19. Binding partners, no direction known: Calm1 [HPRD, Wang; PMID 12821674]; Ezr [DOMINO, SPIKE; PMID 11285285]; Nherf1 [DOMINO, HINT, SPIKE; PMID 11285285, 33961781]; Pard3 [DOMINO, HPRD, SPIKE; PMID 15782111]; Pard6a [HPRD, SPIKE; PMID 15782111]

Target: Plcb3
Identifier: P51432
Protein name: 1-phosphatidylinositol 4,5-bisphosphate phosphodiesterase beta-3